Organism: Lonicera japonica
Source: MapMan bin assignment (PLAZA 5.0)

Genes assigned to this bin (1):
- Lj6A769T91

MapMan bin: RNA processing > organelle machinery > RNA modification > A-to-I RNA editing > chloroplast-tRNA adenosine deaminase
Identifier: 16.11.3.4.1
Parent bin: RNA processing > organelle machinery > RNA modification > A-to-I RNA editing
